Organism: Drosophila albomicans. Proteins placed by automatic annotation (unreviewed entries).

Member. Genes: LOC117563618 (A0A6P8WF56)
  sphinganine + octadecanoyl-CoA = N-(octadecanoyl)-sphinganine + CoA + H(+) [RHEA:36547]
Member. Genes: LOC117567940 (A0A6P8WZN1)
  N-(9Z-octadecenoyl)-sphing-4-enine + UDP-alpha-D-xylose = beta-D-xylosyl-(1<->1')-N-(9Z-octadecenoyl)-sphing-4-enine + UDP + H(+) [RHEA:70247]
  UDP-alpha-D-xylose + an N-acylsphing-4-enine = a beta-D-xylosyl-(1<->1')-N-acylsphing-4-enine + UDP + H(+) [RHEA:70243]

Pathway: sphingolipid metabolism (lipid metabolism) in Drosophila albomicans.
